AMP biosynthesis via de novo pathway in Staphylococcus lloydii

Class: Purine metabolism. Proteins placed by automatic annotation (unreviewed entries).

Sub-pathway: AMP from IMP
Step 1 of 2: adenylosuccinate synthase (EC 6.3.4.4). Genes: purA (ISP08_00090, A0A7T1B230)
  IMP + L-aspartate + GTP = N(6)-(1,2-dicarboxyethyl)-AMP + GDP + phosphate + 2 H(+) [RHEA:15753]
Step 2 of 2: adenylosuccinate lyase (EC 4.3.2.2). Genes: purB (ISP08_04610, A0A7T1B1K4)
  (2S)-2-[5-amino-1-(5-phospho-beta-D-ribosyl)imidazole-4-carboxamido]succinate = 5-amino-1-(5-phospho-beta-D-ribosyl)imidazole-4-carboxamide + fumarate [RHEA:23920]
  N(6)-(1,2-dicarboxyethyl)-AMP = fumarate + AMP [RHEA:16853]
